MapMan bin: Protein biosynthesis > ribosome biogenesis > small ribosomal subunit (SSU) > SSU processome > pre-40S ribosomal subunit nuclear assembly > UtpB module > assembly factor (UTP12)
Species: Lolium perenne
Database: MapMan bin assignment (PLAZA 5.0)
Identifier: 17.1.3.2.1.3.3
Parent bin: Protein biosynthesis > ribosome biogenesis > small ribosomal subunit (SSU) > SSU processome > pre-40S ribosomal subunit nuclear assembly > UtpB module

Genes assigned to this bin (1):
- V3.Lp_chr4_0G26234
